Heparan sulfate biosynthesis in Schistosoma japonicum

Class: Glycan metabolism. Proteins placed by automatic annotation (unreviewed entries).

Member: protein xylosyltransferase (EC 2.4.2.26). Genes: EWB00_003079 (A0A4Z2D9W2)
  L-seryl-[protein] + UDP-alpha-D-xylose = 3-O-(beta-D-xylosyl)-L-seryl-[protein] + UDP + H(+) [RHEA:50192]
